A KEGG organism pathway
Organism: Nocardioides piscis (Prokaryotes > Bacteria > Actinomycetota > Nocardioides)
Genes are placed on KEGG's reference pathway by orthology. The organism may not use every step.

Reactions
- Obtusifoliol => 4alpha-Methyl-5alpha-ergosta-8,14,24(28)-trien-3beta-ol. Obtusifoliol + 3 [Reduced NADPH---hemoprotein reductase] + 3 Oxygen <=> 4alpha-Methyl-5alpha-ergosta-8,14,24(28)-trien-3beta-ol + Formate + 3 [Oxidized NADPH---hemoprotein reductase] + 4 H2O (R05731, EC 1.14.14.154). Catalysed by sterol 14alpha-demethylase: G7071_10675.
- Lanosterol => 4,4-Dimethyl-5alpha-cholesta-8,14,24-trien-3beta-ol. Lanosterol + 3 [Reduced NADPH---hemoprotein reductase] + 3 Oxygen <=> 4,4-Dimethyl-5alpha-cholesta-8,14,24-trien-3beta-ol + Formate + 3 [Oxidized NADPH---hemoprotein reductase] + 4 H2O (R05640, EC 1.14.14.154). Catalysed by sterol 14alpha-demethylase: G7071_10675.
- Lanosterol => 4,4-Dimethyl-5alpha-cholesta-8,14,24-trien-3beta-ol. Lanosterol + 6 Reduced ferredoxin + 6 H+ + 3 Oxygen <=> 4,4-Dimethyl-5alpha-cholesta-8,14,24-trien-3beta-ol + Formate + 6 Oxidized ferredoxin + 4 H2O (R12323, EC 1.14.15.36). Catalysed by sterol 14alpha-demethylase: G7071_10675.

This pathway is Steroid biosynthesis - Nocardioides piscis.
KEGG pathway npi00100
Class: Metabolism > Lipid metabolism
